A KEGG organism pathway
Organism: Paenibacillus tritici (Prokaryotes > Bacteria > Bacilli > Paenibacillus)
The steps and any description are KEGG's general ones. This genome's genes are matched to them by orthology.

Reactions:
- Malonyl-CoA + Acyl-carrier protein => Malonyl-[acyl-carrier protein]. Malonyl-CoA + Acyl-carrier protein <=> CoA + Malonyl-[acyl-carrier protein] (R01626, EC 2.3.1.39). Catalysed by [acyl-carrier-protein] S-malonyltransferase: fabD (KDC22_15255), KDC22_17295.
- Apo-[acyl-carrier protein] => Acyl-carrier protein. CoA + Apo-[acyl-carrier protein] <=> Adenosine 3',5'-bisphosphate + Acyl-carrier protein (R01625, EC 2.7.8.7). Catalysed by holo-[acyl-carrier protein] synthase: acpS (KDC22_02985), acpS (KDC22_05740).

Other genes on the map:
- KDC22_03455: hypothetical protein [K02078]
- KDC22_04950: hypothetical protein [K02078]
- KDC22_05735: hypothetical protein [K02078]
- KDC22_10765: acyl carrier protein [K02078]
- KDC22_11650: hypothetical protein [K02078]
- KDC22_15265: acyl carrier protein [K02078]
- KDC22_17355: hypothetical protein [K02078]
- KDC22_17435: hypothetical protein [K02078]
- KDC22_17605: hypothetical protein [K02078]

This pathway is Mycolic acid biosynthesis - Paenibacillus tritici.
KEGG pathway ptri00074
Class: Metabolism > Lipid metabolism

Mycolic acids are alpha-alkyl, beta-hydroxy long-chain fatty acids, which are essential components of the cell walls of mycobacteria and related bacteria such as Nocardia and Rhodococcus. The structures of mycolic acids are composed of a meromycolic chain and an alpha-branch. Functional groups and carbon chain lengths vary depending on the genus, species and strain levels of bacteria. Corynebacteria also synthesize mycolic acids, called corynomycolic acids, which are shorter and less modified than mycobacterial mycolic acids. In mycobacteria, the biosynthetic pathway starts with de novo synthesis and elongation of fatty acids by FAS I and FAS II, respectively. FAS II products undergo further elongation, desaturation and modification to produce meromycolic acids, while carboxylation of very-long-chain acyl-CoA further elongated by FAS I yields carboxyacyl-CoA (alpha-branch). Mycolic beta-ketoester formed by condensation of the activated meromycolic chain and the carboxylated acyl chain, upon reduction, leads to the mature mycolate, TMM (trehalose monomycolate). Mycolyltransferase (Ag85) then catalyzes the transfer of a mycolate from TMM to the cell wall arabinogalactan and to other TMMs to form mAGP and TDM (trehalose dimycolate), respectively.
